# beta-Alanine metabolism - Laccaria bicolor
KEGG pathway lbc00410
Organism: Laccaria bicolor (Eukaryotes > Fungi > Basidiomycetes > Agaricomycetes)
The steps and any description are KEGG's general ones. This genome's genes are matched to them by orthology.
Class: Metabolism > Metabolism of other amino acids

[Malonate semialdehyde pathway, propanoyl-CoA => acetyl-CoA (module M00013, partly present)]
(1) Propanoyl-CoA <=> Propenoyl-CoA. Propanoyl-CoA + Oxygen <=> Propenoyl-CoA + Hydrogen peroxide (R12356, EC 1.3.3.6). Catalysed by acyl-CoA oxidase: LACBIDRAFT_319093.
(2) Propenoyl-CoA <=> 3-Hydroxypropionyl-CoA. 3-Hydroxypropionyl-CoA <=> Propenoyl-CoA + H2O (R03045, EC 4.2.1.17, 4.2.1.-). Catalysed by enoyl-CoA hydratase: ECH-3 (LACBIDRAFT_234621); multifunctional beta-oxidation protein: MFP-1 (LACBIDRAFT_234865).
(3) 3-Hydroxypropionyl-CoA <=> 3-Hydroxypropanoate. 3-Hydroxypropanoate + CoA <=> 3-Hydroxypropionyl-CoA + H2O (R03158, EC 3.1.2.4). Catalysed by 3-hydroxyisobutyryl-CoA hydrolase: LACBIDRAFT_292320.
(4) 3-Hydroxypropanoate <=> 3-Oxopropanoate. Reaction R01608. No gene is listed for this step.
(5) 3-Oxopropanoate => Acetyl-CoA. 3-Oxopropanoate + CoA + NAD+ <=> Acetyl-CoA + CO2 + NADH + H+ (R00705, EC 1.2.1.18, 1.2.1.27). Catalysed by malonate-semialdehyde dehydrogenase (acetylating) / methylmalonate-semialdehyde dehydrogenase: LACBIDRAFT_301007. Alternatively: 3-Oxopropanoate + CoA + NADP+ <=> Acetyl-CoA + CO2 + NADPH + H+ (R00706, EC 1.2.1.18). Catalysed by malonate-semialdehyde dehydrogenase (acetylating) / methylmalonate-semialdehyde dehydrogenase: LACBIDRAFT_301007.

[Further reactions]
* beta-Alanine <=> 3-Oxopropanoate. beta-Alanine + 2-Oxoglutarate <=> 3-Oxopropanoate + L-Glutamate (R00908, EC 2.6.1.19). Catalysed by 4-aminobutyrate aminotransferase: LACBIDRAFT_190873.
* L-Aspartate => beta-Alanine. L-Aspartate <=> beta-Alanine + CO2 (R00489, EC 4.1.1.15). Catalysed by glutamate decarboxylase: LACBIDRAFT_254229, LACBIDRAFT_315921.
* Spermine => Spermidine + 3-Aminopropanal. Spermine + Oxygen + H2O <=> Spermidine + 3-Aminopropanal + Hydrogen peroxide (R09076, EC 1.5.3.16). Catalysed by polyamine oxidase: LACBIDRAFT_248869.
* 3-Aminopropanal => beta-Alanine. 3-Aminopropanal + NAD+ + H2O <=> beta-Alanine + NADH + H+ (R00904, EC 1.2.1.3). Catalysed by aldehyde dehydrogenase (NAD+): LACBIDRAFT_188764, LACBIDRAFT_189092, LACBIDRAFT_191009, LACBIDRAFT_256254, LACBIDRAFT_307566, LACBIDRAFT_392399; aldehyde dehydrogenase family 7 member A1: LACBIDRAFT_248281.
* Spermidine => 1,3-Diaminopropane + 4-Aminobutyraldehyde. Spermidine + Oxygen + H2O <=> 1,3-Diaminopropane + 4-Aminobutyraldehyde + Hydrogen peroxide (R01914, EC 1.5.3.14). Catalysed by polyamine oxidase: LACBIDRAFT_248869.
* 4-Aminobutyraldehyde => 4-Aminobutanoate. 4-Aminobutyraldehyde + NAD+ + H2O <=> 4-Aminobutanoate + NADH + H+ (R02549, EC 1.2.1.3). Catalysed by aldehyde dehydrogenase (NAD+): LACBIDRAFT_188764, LACBIDRAFT_189092, LACBIDRAFT_191009, LACBIDRAFT_256254, LACBIDRAFT_307566, LACBIDRAFT_392399; aldehyde dehydrogenase family 7 member A1: LACBIDRAFT_248281.

[Compounds on the reference map, across all species]
Acetyl-CoA; L-Aspartate; Malonyl-CoA; beta-Alanine; Propanoyl-CoA; Uracil; L-Histidine; 3-Oxopropanoate; Spermidine; 4-Aminobutanoate; Malonate; Carnosine; 5,6-Dihydrouracil; 4-Aminobutyraldehyde; Spermine; Propynoate; Pantothenate; Propenoyl-CoA; 1,3-Diaminopropane; 3-Hydroxypropanoate; N-Acetyl-beta-alanine; beta-Alanyl-N(pi)-methyl-L-histidine; beta-Alanyl-CoA; 3-Ureidopropionate; D-4'-Phosphopantothenate; Quinolinate; beta-Alanyl-L-arginine; beta-Alanyl-L-lysine; 3-Aminopropanal; 3-Hydroxypropionyl-CoA; beta-Nitropropanoate; 3-Aminopropiononitrile

[Related pathways]
* Fatty acid biosynthesis; Pyrimidine metabolism; Alanine, aspartate and glutamate metabolism; Arginine and proline metabolism; Cyanoamino acid metabolism; Propanoate metabolism; Pantothenate and CoA biosynthesis
